Organism: Gossypium hirsutum
Source: MapMan bin assignment (PLAZA 5.0)

Genes assigned to this bin (8):
Gohir.A09G203900, Gohir.A10G122500, Gohir.A12G045400, Gohir.A13G116100, Gohir.D09G197700, Gohir.D10G143500, Gohir.D12G044400, Gohir.D13G119400

MapMan bin: Lipid metabolism > lipid degradation > sphingolipid degradation > glucosylceramidase (GCD)
Identifier: 5.7.5.1
Parent bin: Lipid metabolism > lipid degradation > sphingolipid degradation
